Organism: Pseudorhodoplanes sinuspersici RIPI110, genome GCF_002119765.1 (Alphaproteobacteria); 6 of 9 orthologous groups of one pathway present.

- NadA, Quinolinate synthase (COG0379; EC 2.5.1.72): CAK95_RS00475 (WP_245303923.1, 350 aa)
  iminosuccinate + dihydroxyacetone phosphate = quinolinate + phosphate + 2 H2O + H(+)
- NadC, Nicotinate-nucleotide pyrophosphorylase (COG0157; EC 2.4.2.19): CAK95_RS00480 (WP_086086039.1, 307 aa)
  nicotinate beta-D-ribonucleotide + CO2 + diphosphate = quinolinate + 5-phospho-alpha-D-ribose 1-diphosphate + 2 H(+)
- PncB, Nicotinate phosphoribosyltransferase (COG1488; EC 6.3.4.21): CAK95_RS14050 (WP_086088476.1, 435 aa)
  5-phospho-alpha-D-ribose 1-diphosphate + nicotinate + ATP + H2O = nicotinate beta-D-ribonucleotide + ADP + phosphate + diphosphate
- NadD, Nicotinate mononucleotide adenylyltransferase (COG1057; EC 2.7.7.18): CAK95_RS07325 (WP_086087319.1, 219 aa)
  nicotinate beta-D-ribonucleotide + ATP + H(+) = deamido-NAD(+) + diphosphate
- NadE, NAD+ synthase (COG0171; EC 6.3.1.5): CAK95_RS19965 (WP_086089506.1, 578 aa)
  deamido-NAD(+) + NH4(+) + ATP = AMP + diphosphate + NAD(+) + H(+)
- PncC, Nicotinamide mononucleotide deamidase (COG1546; EC 3.5.1.42): CAK95_RS23235 (WP_086090078.1, 173 aa)
  beta-nicotinamide D-ribonucleotide + H2O = nicotinate beta-D-ribonucleotide + NH4(+)
Not found in this genome: NadB (COG0029), NadR (COG1056), NadR3 (COG3172)

Pathway or system: NAD biosynthesis.
